Pectin degradation in Lacibacter cauensis

Class: Glycan metabolism. Proteins placed by automatic annotation (unreviewed entries).

Sub-pathway: 2-dehydro-3-deoxy-D-gluconate from pectin
Step 1 of 5: pectinesterase (EC 3.1.1.11). Genes: IQ13_1415 (A0A562SPU4)
  [(1->4)-alpha-D-galacturonosyl methyl ester](n) + n H2O = [(1->4)-alpha-D-galacturonosyl](n) + n methanol + n H(+) [RHEA:22380]
Step 4 of 5: 5-dehydro-4-deoxy-D-glucuronate isomerase (EC 5.3.1.17). Genes: kduI (IQ13_1430, A0A562SQ16)
  5-dehydro-4-deoxy-D-glucuronate = 3-deoxy-D-glycero-2,5-hexodiulosonate [RHEA:23896]
